7,8-dihydroneopterin triphosphate biosynthesis in Paraclostridium bifermentans

Class: Cofactor biosynthesis. Proteins placed by automatic annotation (unreviewed entries).

Sub-pathway: 7,8-dihydroneopterin triphosphate from GTP
Step 1 of 1: GTP cyclohydrolase I (EC 3.5.4.16). Genes: folE (D4A35_03645, A0A5P3XCZ9)
  GTP + H2O = 7,8-dihydroneopterin 3'-triphosphate + formate + H(+) [RHEA:17473]
